MapMan bin: Protein modification > hydroxylation
Species: Anthoceros agrestis
Database: MapMan bin assignment (PLAZA 5.0)
Identifier: 18.9
Parent bin: Protein modification
Child terms with annotated genes: Protein modification > hydroxylation > prolyl hydroxylase (5)

Protein modification > hydroxylation > prolyl hydroxylase (5):
AagrBONN_evm.TU.Sc2ySwM_362.2916, AagrBONN_evm.TU.Sc2ySwM_344.1254, AagrBONN_evm.TU.Sc2ySwM_362.1910, AagrBONN_evm.TU.Sc2ySwM_117.66, AagrBONN_evm.TU.Sc2ySwM_344.5115
